16bestgem Pythium ultimum: octanoyl-[acyl-carrier protein] biosynthesis (mitochondria, yeast)
Organism: Globisporangium ultimum
9 reactions and 14 genes.

1. Acyl-[acyl-carrier-protein]:malonyl-[acyl-carrier-protein] (3-OXOACYL-ACP-SYNTH-BASE-RXN)
   an acetyl-[acp] + a malonyl-[acp] + H+ -> a soluble [acyl-carrier protein] + an acetoacetyl-[acp] + CO2  (cytosol)
   Genes: (PYU1_T001953) or (PYU1_T004024) or (PYU1_T013614) or (PYU1_T004796)

2. acetoacetyl-[acyl-carrier protein] reductase (RXN-9514)
   an acetoacetyl-[acp] + NADPH + H+ -> a (3R)-3-hydroxybutanoyl-[acp] + NADP+  (cytosol)
   Genes: (PYU1_T004847) or (PYU1_T004188) or (PYU1_T014891) or (PYU1_T008596 and PYU1_T008598 and PYU1_T008597) or (PYU1_T002328 and PYU1_T004492 and PYU1_T008355)

3. crotonyl-[acyl-carrier protein] reductase (NADP) (RXN-9515)
   a (2E)-but-2-enoyl-[acp] + NADPH + H+ -> a butanoyl-[acp] + NADP+  (cytosol)
   Genes: PYU1_T005891

4. 3-oxo-hexanoyl-[acyl-carrier protein] synthase (RXN-9516)
   a butanoyl-[acp] + a malonyl-[acp] + H+ -> a 3-oxohexanoyl-[acp] + CO2 + a soluble [acyl-carrier protein]  (cytosol)
   Genes: (PYU1_T004024) or (PYU1_T013614) or (PYU1_T001953) or (PYU1_T004796)

5. 3-hydroxyhexanoyl-[acyl-carrier protein] reductase (RXN-9518)
   a 3-oxohexanoyl-[acp] + NADPH + H+ -> a (3R)-3-hydroxyhexanoyl-[acp] + NADP+  (cytosol)
   Genes: (PYU1_T004188) or (PYU1_T004847) or (PYU1_T014891) or (PYU1_T008596 and PYU1_T008598 and PYU1_T008597) or (PYU1_T002328 and PYU1_T004492 and PYU1_T008355)

6. trans hex-2-enoyl-[acp] reductase (RXN-9521)
   a (2E)-hex-2-enoyl-[acp] + NADPH + H+ -> a hexanoyl-[acp] + NADP+  (cytosol)
   Genes: PYU1_T005891

7. 3-oxo-octanoyl-[acyl-carrier protein] synthase (RXN-9523)
   a hexanoyl-[acp] + a malonyl-[acp] + H+ -> a 3-oxooctanoyl-[acp] + CO2 + a soluble [acyl-carrier protein]  (cytosol)
   Genes: (PYU1_T004024) or (PYU1_T013614) or (PYU1_T001953) or (PYU1_T004796)

8. 3-oxo-octanoyl-[acyl-carrier protein] reductase (RXN-9524)
   a 3-oxooctanoyl-[acp] + NADPH + H+ -> a (3R)-3-hydroxyoctanoyl-[acp] + NADP+  (cytosol)
   Genes: (PYU1_T004847) or (PYU1_T004188) or (PYU1_T014891) or (PYU1_T008596 and PYU1_T008598 and PYU1_T008597) or (PYU1_T002328 and PYU1_T004492 and PYU1_T008355)

9. trans oct-2-enoyl-[acyl-carrier protein] reductase (RXN-9526)
   a (2E)-oct-2-enoyl-[acp] + NADPH + H+ -> an octanoyl-[acp] + NADP+  (cytosol)
   Genes: PYU1_T005891